# Adra2c
Organism: Rattus norvegicus (translated from human by orthology)
Evidence: text mining, prediction, high-throughput screens or automatic expansion of pathway diagrams; not curated as such by hand
Identifier: P22086
Protein name: Alpha-2C adrenergic receptor

Text-mined or predicted regulation:
Transcription factors without a cited paper, each regulates transcription of Adra2c: A0A8I5ZMQ8, Egr1, Esr1, Fos, Foxa1, Gata3, Hnf4a, Mitf, Runx1, Tfap2c, Zfp263 [PAZAR, DoRothEA confidence D]